MapMan bin: Protein biosynthesis > mRNA quality control > Exon Junction complex (EJC) > core components > component Y14
Species: Olea europaea
Database: MapMan bin assignment (PLAZA 5.0)
Identifier: 17.3.1.1.3
Parent bin: Protein biosynthesis > mRNA quality control > Exon Junction complex (EJC) > core components

Genes assigned to this bin (1):
- Oeu001483.1
